Protein ubiquitination in Calyptomena viridis

Class: Protein modification. Proteins placed by automatic annotation (unreviewed entries).

Member: small monomeric GTPase (EC 3.6.5.2). Genes: Rab40c (CALVIR_R03131, A0A851BYL1)
  GTP + H2O = GDP + phosphate + H(+) [RHEA:19669]
Member: non-specific serine/threonine protein kinase (EC 2.7.11.1). Genes: Dcaf1 (CALVIR_R06111, A0A851C0V7)
  L-threonyl-[protein] + ATP = O-phospho-L-threonyl-[protein] + ADP + H(+) [RHEA:46608]
  L-seryl-[protein] + ATP = O-phospho-L-seryl-[protein] + ADP + H(+) [RHEA:17989]
Other members. Genes: Ube4a (CALVIR_R11313, A0A851BXK8), Spsb1 (CALVIR_R05860, A0A851BXN5), Klhl17 (CALVIR_R12689, A0A851BXP6), Mylip (CALVIR_R10642, A0A851BXW8), Znrf3_0 (CALVIR_R08343, A0A851BYB3), Fbxo5 (CALVIR_R10430, A0A851BYL8), Cish (CALVIR_R11583, A0A851BYN0), Asb9 (CALVIR_R04774, A0A851BZ80), Rnf146 (CALVIR_R03591, A0A851BZA0), Asb11 (CALVIR_R04779, A0A851BZA4), Asb3 (CALVIR_R12981, A0A851BZX7), Socs7 (CALVIR_R03746, A0A851C0R8), Tiparp (CALVIR_R11441, A0A851C1M3), Ube4b (CALVIR_R04453, A0A851C1Z0), Rnf152 (CALVIR_R01194, A0A851C1Z6), Rnf20_0 (CALVIR_R03583, A0A851C2E6), Socs6 (CALVIR_R01399, A0A851C2I2), Rnf20_1 (CALVIR_R03584, A0A851C2T2), Ltn1_0 (CALVIR_R13241, A0A851C3M0), Asb4 (CALVIR_R05186, A0A851C403), Dtx3l_0 (CALVIR_R04363, A0A851C408), Ltn1_1 (CALVIR_R13242, A0A851C413), Socs5 (CALVIR_R05269, A0A851C453), Ifi35_1 (CALVIR_R14566, A0A851C4C2), Asb12 (CALVIR_R07468, A0A851C5B9), Rad18 (CALVIR_R05886, A0A851C5C5), Asb13 (CALVIR_R06978, A0A851C5L5), Asb2 (CALVIR_R01080, A0A851C5M2), Uhrf1 (CALVIR_R13142, A0A851C5N0), Klhl25 (CALVIR_R13494, A0A851C5W2), Traf6 (CALVIR_R12236, A0A851C5X6), Ubac1 (CALVIR_R03166, A0A851C648), Cul3 (CALVIR_R03323, A0A851C6F6), Cul1 (CALVIR_R09533, A0A851C7U4), Fbxo45 (CALVIR_R11099, A0A851C871), Socs4 (CALVIR_R12856, A0A851C8K9), Spop (CALVIR_R09214, A0A851C8N2), Siah2 (CALVIR_R08554, A0A851C9E8), Rnf114 (CALVIR_R05278, A0A851C9G1), Mkrn1_0 (CALVIR_R01073, A0A851CA24), Siah3 (CALVIR_R02162, A0A851CA50), Spsb4 (CALVIR_R08149, A0A851CAH8), Nedd4 (CALVIR_R13015, A0A851CB75), Klhl36 (CALVIR_R10035, A0A851CB78), Mib1 (CALVIR_R06700, A0A851CBL8), Dnah12_1 (CALVIR_R11752, A0A851CBU6), Trip12 (CALVIR_R07008, A0A851CC36), Rnf138 (CALVIR_R01180, A0A851CCJ3), Fbxo25 (CALVIR_R07977, A0A851CCL4), Dtx3l_1 (CALVIR_R03038, A0A851CDN0), Anapc2 (CALVIR_R12651, A0A851CDN4), Socs3 (CALVIR_R05715, A0A851CEW4), Wsb1 (CALVIR_R07351, A0A851CF09), Socs1_1 (CALVIR_R13680, A0A851CF64), Rnf185 (CALVIR_R04194, A0A851CF73), Tulp4 (CALVIR_R10860, A0A851CFZ3), Mib2 (CALVIR_R03601, A0A851CG57), Spsb3 (CALVIR_R02920, A0A851CGM8), Crbn (CALVIR_R02595, A0A851CGS2), Asb10 (CALVIR_R08589, A0A851CHJ0), Ubr3 (CALVIR_R02331, A0A851CHQ4), Cbl (CALVIR_R00303, A0A851CI28), Fbxo31 (CALVIR_R09804, A0A851CI32), Hecw1 (CALVIR_R03267, A0A851CIF3), Fbxo32 (CALVIR_R02014, A0A851CIW0), Klhl22 (CALVIR_R08363, A0A851CIW3), Rnf182_0 (CALVIR_R04373, A0A851CJ26), Rnf166 (CALVIR_R09809, A0A851CJ57), Neurl2 (CALVIR_R09888, A0A851CK40), Cul4b (CALVIR_R01738, A0A851CM74), Hectd1_0 (CALVIR_R06979, A0A851CMF6), Cbll1 (CALVIR_R09088, A0A851CN29), Klhl3 (CALVIR_R11511, A0A851CNL5), Asb6 (CALVIR_R11390, A0A851CNX5), Uba6 (CALVIR_R13652, A0A851CNY4), Rnf182_1 (CALVIR_R12168, A0A851CPJ3), March11 (CALVIR_R08273, A0A851CPS6), Ddb1 (CALVIR_R07137, A0A851CR13), Prpf19 (CALVIR_R07135, A0A851CRS9), Siah1 (CALVIR_R05521, A0A851CRV1), Asb7 (CALVIR_R04800, A0A851CS17), Kctd21 (CALVIR_R07931, A0A851CTN4), Dcaf13 (CALVIR_R01961, A0A851CUM9), Dtx2 (CALVIR_R07333, A0A851CUV5), Fbxo43 (CALVIR_R04178, A0A851CV78), Nedd4l (CALVIR_R03756, A0A851CW71), Asb1 (CALVIR_R07958, A0A851CWC6), Smurf1 (CALVIR_R09695, A0A851CX72), Hectd1_1 (CALVIR_R08192, A0A851CXS6), Rnf2 (CALVIR_R11888, A0A851CXX2), Dtx4 (CALVIR_R04568, A0A851CY63), Sh3rf1 (CALVIR_R13523, A0A851CZF2), Anapc16 (CALVIR_R11361, A0A851CZM3)
